Organism: Zostera marina
Source: MapMan bin assignment (PLAZA 5.0)

Genes assigned to this bin (1):
- Zosma02g05240

MapMan bin: Cellular respiration > oxidative phosphorylation > cytochrome c reductase complex > component QCR10
Identifier: 2.4.3.9
Parent bin: Cellular respiration > oxidative phosphorylation > cytochrome c reductase complex
